MapMan bin: Lipid metabolism > fatty acid biosynthesis > acetyl-CoA carboxylation > polymeric acetyl-CoA carboxylase complex > BC-BCCP-BADC subcomplex
Species: Sequoiadendron giganteum
Database: MapMan bin assignment (PLAZA 5.0)
Identifier: 5.1.3.2.3
Parent bin: Lipid metabolism > fatty acid biosynthesis > acetyl-CoA carboxylation > polymeric acetyl-CoA carboxylase complex
Child terms with annotated genes: Lipid metabolism > fatty acid biosynthesis > acetyl-CoA carboxylation > polymeric acetyl-CoA carboxylase complex > BC-BCCP-BADC subcomplex > biotin carboxyl carrier subunit (BCCP) (3); Lipid metabolism > fatty acid biosynthesis > acetyl-CoA carboxylation > polymeric acetyl-CoA carboxylase complex > BC-BCCP-BADC subcomplex > regulatory subunit (BADC) (1)

Lipid metabolism > fatty acid biosynthesis > acetyl-CoA carboxylation > polymeric acetyl-CoA carboxylase complex > BC-BCCP-BADC subcomplex > biotin carboxyl carrier subunit (BCCP) (3):
SEGI_09661, SEGI_29509, SEGI_31896

Lipid metabolism > fatty acid biosynthesis > acetyl-CoA carboxylation > polymeric acetyl-CoA carboxylase complex > BC-BCCP-BADC subcomplex > regulatory subunit (BADC) (1):
SEGI_07975
